Organism: Tepidimonas charontis. Proteins placed by automatic annotation (unreviewed entries).

Other members. Genes: acpP (Tchar_00395, A0A554XJR4)

Pathway: KDO(2)-lipid A biosynthesis (glycolipid biosynthesis) in Tepidimonas charontis.
